One subsystem of AGORA2 Raoultella ornithinolytica ornithinolytica strain S12, a genome-scale metabolic model of Raoultella ornithinolytica ornithinolytica strain S12, version 2.01: 28 reactions and 22 genes.

1. 1,4-beta-D-Glucan glucohydrolase, EC 3.2.1.21
   cellobiose + H2O => 2 D-glucose  (cytosol)
   Genes: TE10_RS14340 or TE10_RS22225 or TE10_RS16070 or TE10_RS12500 or TE10_RS22945
   MetaNetX MNXR6106

2. beta-glucosidase (methyl-alpha-D-glucoside), EC 3.2.1.21
   H2O + alpha-Methyl-D-glucoside <=> D-glucose + methanol  (cytosol)
   Genes: TE10_RS22945 or TE10_RS12500 or TE10_RS14340 or TE10_RS16070 or TE10_RS22225
   MetaNetX MNXR94312

3. beta-glucosidase, EC 3.2.1.21
   H2O + beta-Methylglucoside <=> D-glucose + methanol  (cytosol)
   Genes: TE10_RS22945 or TE10_RS12500 or TE10_RS16070 or TE10_RS22225 or TE10_RS14340
   MetaNetX MNXR94313

4. Maltodextrin glucosidase (dextrin), EC 3.2.1.20
   Dextrin + 5 H2O => 6 D-glucose  (cytosol)
   Genes: TE10_RS11965
   MetaNetX MNXR94314

5. beta-fructofuranosidase, EC 3.2.1.26
   H2O + Sucrose 6-phosphate => D-Fructose + D-Glucose 6-phosphate  (cytosol)
   MetaNetX MNXR82862

6. alpha,alpha-trehalose-phosphate synthase (UDP-forming), EC 2.4.1.15
   D-Glucose 6-phosphate + UDPglucose => H+ + alpha,alpha-Trehalose 6-phosphate + UDP  (cytosol)
   Genes: TE10_RS18495
   MetaNetX MNXR69996

7. trehalose-6-phosphate hydrolase, EC 3.2.1.93
   H2O + alpha,alpha-Trehalose 6-phosphate => D-Glucose 6-phosphate + D-glucose  (cytosol)
   Genes: TE10_RS04710
   MetaNetX MNXR93690

8. trehalose-phosphatase, EC 3.1.3.12
   H2O + alpha,alpha-Trehalose 6-phosphate => phosphate + Trehalose  (cytosol)
   Genes: TE10_RS18500
   MetaNetX MNXR5121

9. Alpha, Alpha-Trehalase, EC 3.2.1.28
   H2O + Trehalose => 2 D-glucose  (cytosol)
   Genes: TE10_RS18025 or TE10_RS00995
   KEGG R06103; MetaNetX MNXR95163

10. glycogen synthase (ADPGlc), EC 2.4.1.21
   ADP alpha-D-glucoside(2-) => ADP + Glycogen + H+  (cytosol)
   Genes: TE10_RS00565
   MetaNetX MNXR80378

11. glycogen phosphorylase
   Glycogen + phosphate => D-Glucose 1-phosphate  (cytosol)
   Genes: TE10_RS00530 or TE10_RS00560
   MetaNetX MNXR93939

12. Maltodextrin phosphorylase (maltopentaose), EC 2.4.1.1
   maltopentaose + phosphate <=> D-Glucose 1-phosphate + Maltotetraose  (cytosol)
   Genes: TE10_RS00530
   MetaNetX MNXR83380

13. Maltodextrin phosphorylase (maltohexaose), EC 2.4.1.1
   Maltohexaose + phosphate <=> D-Glucose 1-phosphate + maltopentaose  (cytosol)
   Genes: TE10_RS00530
   MetaNetX MNXR39735

14. Maltodextrin phosphorylase (maltoheptaose), EC 2.4.1.1
   maltoheptaose + phosphate <=> D-Glucose 1-phosphate + Maltohexaose  (cytosol)
   Genes: TE10_RS00530
   MetaNetX MNXR39736

15. Amylomaltase (maltohexaose), EC 2.4.1.25
   Maltose + Maltohexaose => D-glucose + maltoheptaose  (cytosol)
   Genes: TE10_RS00525
   MetaNetX MNXR94166

16. Maltodextrin glucosidase (maltoheptaose), EC 3.2.1.1
   H2O + maltoheptaose => D-glucose + Maltohexaose  (cytosol)
   Genes: TE10_RS11965
   MetaNetX MNXR94230

17. Maltodextrin glucosidase (maltohexaose), EC 3.2.1.1
   H2O + Maltohexaose => D-glucose + maltopentaose  (cytosol)
   Genes: TE10_RS11965
   MetaNetX MNXR94229

18. Amylomaltase (maltopentaose), EC 2.4.1.25
   Maltose + maltopentaose => D-glucose + Maltohexaose  (cytosol)
   Genes: TE10_RS00525
   MetaNetX MNXR94165

19. Maltodextrin glucosidase (maltopentaose), EC 3.2.1.1
   H2O + maltopentaose => D-glucose + Maltotetraose  (cytosol)
   Genes: TE10_RS11965
   MetaNetX MNXR93798

20. Amylomaltase (maltotetraose), EC 2.4.1.25
   Maltose + Maltotetraose => D-glucose + maltopentaose  (cytosol)
   Genes: TE10_RS00525
   MetaNetX MNXR94164

21. Maltodextrin glucosidase (maltotetraose), EC 3.2.1.1
   H2O + Maltotetraose => D-glucose + maltotriose  (cytosol)
   Genes: TE10_RS11965
   MetaNetX MNXR94228

22. Amylomaltase (maltotriose), EC 2.4.1.25
   Maltose + maltotriose => D-glucose + Maltotetraose  (cytosol)
   Genes: TE10_RS00525
   MetaNetX MNXR94163

23. Maltodextrin Glucosidase (Maltotriose), EC 3.2.1.20
   H2O + maltotriose => D-glucose + Maltose  (cytosol)
   Genes: TE10_RS11965
   MetaNetX MNXR101619

24. Alpha-Glucosidase, EC 3.2.1.20
   H2O + Maltose => 2 D-glucose  (cytosol)
   Genes: TE10_RS11965 or TE10_RS09980 or TE10_RS07480
   KEGG R00028; MetaNetX MNXR101350

25. maltose O-acetyltransferase, EC 2.3.1.79
   Acetyl-CoA + Maltose <=> Acetyl-maltose + CoA  (cytosol)
   Genes: TE10_RS07950
   MetaNetX MNXR3392

26. Isomaltose 6-alpha-D-glucanohydrolase, EC 3.2.1.10
   H2O + Isomaltose, Brachiose => 2 D-glucose  (cytosol)
   Genes: TE10_RS11965
   MetaNetX MNXR93734

27. maltose-6-phosphate hydrolase, EC 3.2.1.122
   H2O + Maltose 6-phosphate => D-Glucose 6-phosphate + D-glucose  (cytosol)
   Genes: TE10_RS02125 or TE10_RS11955 or TE10_RS01765
   MetaNetX MNXR93691

28. UDPglucose Pyrophosphohydrolase, EC 3.6.1.45, 3.6.1.8, 3.6.1.9
   H2O + UDPglucose => D-Glucose 1-phosphate + 2 H+ + UMP  (cytosol)
   Genes: TE10_RS08045
   KEGG R00287; MetaNetX MNXR105070

Genes: TE10_RS00525, TE10_RS14340, TE10_RS22225, TE10_RS16070, TE10_RS12500, TE10_RS22945, TE10_RS11965, TE10_RS00530, TE10_RS00560, TE10_RS00565, TE10_RS09980, TE10_RS07480, TE10_RS02125, TE10_RS11955, TE10_RS01765, TE10_RS07950, TE10_RS04710, TE10_RS18500, TE10_RS18495, TE10_RS18025, TE10_RS00995, TE10_RS08045

Subsystem: Starch and sucrose metabolism